Protoheme biosynthesis in Planctopirus hydrillae

Class: Porphyrin-containing compound metabolism. Proteins placed by automatic annotation (unreviewed entries).

Sub-pathway: protoheme from protoporphyrin-IX
Step 1 of 1: protoporphyrin ferrochelatase (EC 4.98.1.1); coproporphyrin ferrochelatase (EC 4.99.1.9). Genes: hemH (A6X21_20575, A0A1C3EHM5)
  heme b + 2 H(+) = protoporphyrin IX + Fe(2+) [RHEA:22584]
  Fe-coproporphyrin III + 2 H(+) = coproporphyrin III + Fe(2+) [RHEA:49572]

Not placed at a step:
Member: coproporphyrinogen III oxidase (coproporphyrin-forming) (EC 1.3.3.15). Genes: A6X21_13650 (A0A1C3E4I3)
  coproporphyrinogen III + 3 O2 = coproporphyrin III + 3 H2O2 [RHEA:43436]
